Polycomb repressive complex - Ostrinia nubilalis (European corn borer)
KEGG pathway onu03083
Organism: Ostrinia nubilalis (European corn borer) (Eukaryotes > Animals > Insects > Lepidoptera)
The steps and any description are KEGG's general ones. This genome's genes are matched to them by orthology.
Class: Genetic Information Processing > Chromosome

## Genes
  E(z) (135077373): histone-lysine N-methyltransferase E(z) isoform X1 [K11430; EC 2.1.1.356]
  escl (135076790): polycomb protein EED-like [K11462]
  Su(z)12 (135077658): polycomb protein suz12-B [K11463]
  Caf1-55 (135078796): chromatin assembly factor 1 p55 subunit [K10752]
  Pcl (135081220): uncharacterized protein LOC135081220 [K11485]
  calypso (135075159): ubiquitin carboxyl-terminal hydrolase calypso [K08588; EC 3.4.19.12]
  Asx (135087978): putative Polycomb group protein ASXL3 [K11471]
  sxc (135076273): UDP-N-acetylglucosamine--peptide N-acetylglucosaminyltransferase 110 kDa subunit isoform X1 [K09667; EC 2.4.1.255]
  135087019: UDP-N-acetylglucosamine--peptide N-acetylglucosaminyltransferase 110 kDa subunit-like [K09667; EC 2.4.1.255]
  PHO (135085757): transcriptional repressor protein YY1-like [K09201]
  135073938: nuclear receptor coactivator 6-like isoform X1 [K23219]
  FoxK (135074362): forkhead box protein K1-like [K09404]
  Sce (135075036): E3 ubiquitin-protein ligase RING1 [K10695; EC 2.3.2.27]
  Pc (135071735): chromobox protein homolog 7 [K11454]
  PH (135087227): polyhomeotic-proximal chromatin protein-like isoform X1 [K11456]
  Scm (135076247): polycomb protein Scm [K11461]
  135072644: polycomb protein Sfmbt-like [K26269]
  aurB (135081542): aurora kinase B [K11479; EC 2.7.11.1]
  eff (135072640): ubiquitin-conjugating enzyme E2-17 kDa [K06689; EC 2.3.2.23]
  Usp16-45 (135078698): ubiquitin carboxyl-terminal hydrolase 16/45 isoform X1 [K11844; EC 3.4.19.12]
  RYBP (135083256): YY1-associated factor 2 [K11468]
  Kdm2 (135082311): jmjC domain-containing histone demethylation protein 1 [K10276; EC 1.14.11.27]
  135073749: uncharacterized protein LOC135073749 [K23215]
  SkpA (135073278): S-phase kinase-associated protein 1 [K03094]
  Usp7 (135074483): ubiquitin carboxyl-terminal hydrolase 7-like isoform X1 [K11838; EC 3.4.19.12]
  135074949: ubiquitin carboxyl-terminal hydrolase 7-like isoform X1 [K11838; EC 3.4.19.12]
  l(3)73Ah (135081652): polycomb group RING finger protein 3 [K11488]
  CkIIbeta (135079680): casein kinase II subunit beta [K03115]
  wap (135072730): DDB1- and CUL4-associated factor 7 [K11805]
  135075848: testis-expressed protein 10-like [K14827]
  135076111: testis-expressed protein 10 homolog [K14827]
  135073505: histone lysine acetyltransferase CREBBP-like [K04498; EC 2.3.1.48]
  Dp (135088168): transcription factor Dp-1 [K04683]
  Max (135080616): protein max isoform X1 [K04453]
  l(3)mbt (135072100): uncharacterized protein LOC135072100 [K24387]
  135076816: chromobox protein homolog 1-like [K11586]
  wds (135080418): WD repeat-containing protein 5 [K14963]
  HDAC1 (135077474): histone deacetylase HDAC1 [K06067; EC 3.5.1.98]
